# Cell division > cell cycle organisation > metaphase to anaphase transition > Anaphase-Promoting Complex/Cyclosome (APC/C)-dependent ubiquitination > activator protein (CDC20)

Organism: Arabidopsis thaliana
Source: MapMan bin assignment (MapMan store resource 532)

Genes assigned to this bin (6):
AT5G27945 CDC20.1 CDC20.2 CDC20.3 CDC20.4 CDC20.5

Identifier: 13.2.4.1.4
Parent bin: Cell division > cell cycle organisation > metaphase to anaphase transition > Anaphase-Promoting Complex/Cyclosome (APC/C)-dependent ubiquitination
